Pathway: Methane metabolism - Pseudothermotoga lettingae
KEGG pathway tle00680
Organism: Pseudothermotoga lettingae (Prokaryotes > Bacteria > Thermotogota > Pseudothermotoga)
Derived from the reference map by orthology, which does not show that the pathway is active here.
Class: Metabolism > Energy metabolism

Methane is metabolized principally by methanotrophs and methanogens in the global carbon cycle. Methanotrophs consume methane as the only source of carbon, while methanogens produce methane as a metabolic byproduct. Methylotrophs, which are microorganisms that can obtain energy for growth by oxidizing one-carbon compounds, such as methanol and methane, are situated between methanotrophs and methanogens. Methanogens can obtain energy for growth by converting a limited number of substrates to methane under anaerobic conditions. Three types of methanogenic pathways are known: CO2 to methane, methanol to methane, and acetate to methane. Methanogens use 2-mercaptoethanesulfonate (CoM; coenzyme M) as the terminal methyl carrier in methanogenesis and have four enzymes for CoM biosynthesis. Coenzyme B-Coenzyme M heterodisulfide reductase (Hdr), requiring for the final reaction steps of methanogenic pathway, is divided into two types: cytoplasmic HdrABC in most methanogens and membrane-bound HdrED in Methanosarcina species. In methanotrophs and methyltrophs methane is oxidized to form formaldehyde, which is at the diverging point for further oxidation to CO2 for energy source and assimilation for biosynthesis. There are three pathways that convert formaldehyde to C2 or C3 compounds: serine pathway, ribulose monophosphate pathway, and xylulose monophosphate pathway. The first two pathways are found in prokaryotes and the third is found in yeast. As a special case of methylotrophs, various amines can be used as carbon sources in trimethylamine metabolism.

Serine biosynthesis, glycerate-3P => serine (module M00020, partly present)
(1) 3-Phospho-D-glycerate => 3-Phosphonooxypyruvate. 3-Phospho-D-glycerate + NAD+ <=> 3-Phosphonooxypyruvate + NADH + H+ (R01513, EC 1.1.1.95). Catalysed by D-3-phosphoglycerate dehydrogenase / 2-oxoglutarate reductase: Tlet_0049.
(2) 3-Phosphonooxypyruvate => O-Phospho-L-serine. Reaction R04173. No gene is listed for this step.
(3) O-Phospho-L-serine => L-Serine. O-Phospho-L-serine + H2O <=> L-Serine + Orthophosphate (R00582, EC 3.1.3.3). Catalysed by phosphoserine phosphatase: Tlet_0963.

Formaldehyde assimilation, ribulose monophosphate pathway (module M00345, partly present)
(1) D-Ribulose 5-phosphate + Formaldehyde => D-arabino-Hex-3-ulose 6-phosphate. Reaction R05338. No gene is listed for this step.
(2) D-arabino-Hex-3-ulose 6-phosphate => D-Fructose 6-phosphate. Reaction R05339. No gene is listed for this step.
(3) D-Fructose 6-phosphate => D-Fructose 1,6-bisphosphate. ATP + D-Fructose 6-phosphate <=> ADP + D-Fructose 1,6-bisphosphate (R00756, EC 2.7.1.11). Catalysed by 6-phosphofructokinase 1: Tlet_1961; ATP-dependent phosphofructokinase / diphosphate-dependent phosphofructokinase: Tlet_0434, Tlet_1946, Tlet_1950.
(4) D-Fructose 1,6-bisphosphate <=> D-Glyceraldehyde 3-phosphate. D-Fructose 1,6-bisphosphate <=> Glycerone phosphate + D-Glyceraldehyde 3-phosphate (R01068, EC 4.1.2.13). Catalysed by fructose-bisphosphate aldolase, class II: Tlet_1711, Tlet_1891; fructose-bisphosphate aldolase, class I: Tlet_1809.

Further reactions
  Glycine => L-Serine. 5,10-Methylenetetrahydrofolate + Glycine + H2O <=> Tetrahydrofolate + L-Serine (R00945, EC 2.1.2.1). Catalysed by glycine hydroxymethyltransferase: Tlet_0763.
  D-Glycerate => 2-Phospho-D-glycerate. D-Glycerate + ATP <=> 2-Phospho-D-glycerate + ADP (R08572, EC 2.7.1.165). Catalysed by glycerate 2-kinase: Tlet_1724.
  2-Phospho-D-glycerate <=> Phosphoenolpyruvate. 2-Phospho-D-glycerate <=> Phosphoenolpyruvate + H2O (R00658, EC 4.2.1.11). Catalysed by enolase 1/2/3: Tlet_0817.
  Acetate <=> Acetyl phosphate. ATP + Acetate <=> ADP + Acetyl phosphate (R00315, EC 2.7.2.1). Catalysed by acetate kinase: Tlet_0293.
  (2R)-O-Phospho-3-sulfolactate => (2R)-3-Sulfolactate. (2R)-O-Phospho-3-sulfolactate + H2O <=> (2R)-3-Sulfolactate + Orthophosphate (R05789, EC 3.1.3.71). Catalysed by 2-phosphosulfolactate phosphatase: Tlet_0995.
  D-Fructose 1,6-bisphosphate => D-Fructose 6-phosphate. D-Fructose 1,6-bisphosphate + H2O <=> D-Fructose 6-phosphate + Orthophosphate (R00762, EC 3.1.3.11). Catalysed by fructose-1,6-bisphosphatase II: Tlet_0762.
  L-Serine => 5,10-Methylenetetrahydromethanopterin. L-Serine + 5,6,7,8-Tetrahydromethanopterin <=> 5,10-Methylenetetrahydromethanopterin + Glycine + H2O (R09099, EC 2.1.2.1). Catalysed by glycine hydroxymethyltransferase: Tlet_0763.
  2-Phospho-D-glycerate <=> 3-Phospho-D-glycerate (R01518, EC 5.4.2.12). Catalysed by 2,3-bisphosphoglycerate-independent phosphoglycerate mutase: Tlet_0278.
  Acetyl-CoA => Pyruvate. 2 Reduced ferredoxin + Acetyl-CoA + CO2 + 2 H+ <=> 2 Oxidized ferredoxin + Pyruvate + CoA (R01196, EC 1.2.7.1). Catalysed by pyruvate ferredoxin oxidoreductase alpha subunit: Tlet_1775; pyruvate ferredoxin oxidoreductase beta subunit: Tlet_1774; pyruvate ferredoxin oxidoreductase delta subunit: Tlet_1776; pyruvate ferredoxin oxidoreductase gamma subunit: Tlet_1777.

Compounds on the reference map, across all species
CO2; Pyruvate; Acetyl-CoA; Acetate; Oxaloacetate; Glycine; Glyoxylate; Formate; L-Serine; Formaldehyde; Phosphoenolpyruvate; L-Tyrosine; D-Fructose 6-phosphate; Tetrahydrofolate; Glycerone phosphate; D-Glyceraldehyde 3-phosphate; Methanol; 5,10-Methylenetetrahydrofolate; (S)-Malate; Hydroxypyruvate; Glycerone; 3-Phospho-D-glycerate; D-Ribulose 5-phosphate; Methylamine; Acetyl phosphate; D-Xylulose 5-phosphate; CO; D-Glycerate; 2-Oxoadipate; D-Fructose 1,6-bisphosphate; Tyramine; Dimethylamine; Trimethylamine; Sulfoacetaldehyde; 2-Phospho-D-glycerate; Methanofuran; Coenzyme F420; Formylmethanofuran; O-Phospho-L-serine; S-Formylglutathione; N-Methyl-L-glutamate; Reduced coenzyme F420; Trimethylamine N-oxide; 5,6,7,8-Tetrahydromethanopterin; 5-Formyl-5,6,7,8-tetrahydromethanopterin; Methane; 3-Phosphonooxypyruvate; Coenzyme M; 2-(Methylthio)ethanesulfonate; 5,10-Methenyltetrahydromethanopterin; L-Malyl-CoA; 5,10-Methylenetetrahydromethanopterin; 5-Methyl-5,6,7,8-tetrahydromethanopterin; Coenzyme B; 5-Amino-6-(1-D-ribitylamino)uracil; Coenzyme M 7-mercaptoheptanoylthreonine-phosphate heterodisulfide; 3-Sulfopyruvate; D-arabino-Hex-3-ulose 6-phosphate; (2R)-O-Phospho-3-sulfolactate; (2R)-3-Sulfolactate; S-(Hydroxymethyl)glutathione; (R)-(Homo)2-citrate; 2-Oxopimelate; 2-Oxosuberate; 7-Oxoheptanoic acid; 7-Mercaptoheptanoic acid; 7-Mercaptoheptanoylthreonine; (-)-threo-Iso(homo)2-citrate; (R)-(Homo)3-citrate; (-)-threo-Iso(homo)3-citrate; 5-Methyl-H4SPT; Tetrahydrosarcinapterin; Coenzyme F420-3; Coenzyme F420-1; Coenzyme F420-0; 7,8-Didemethyl-8-hydroxy-5-deazariboflavin; (2S)-Lactyl-2-diphospho-5'-guanosine; (2S)-2-Phospholactate; cis-(Homo)2-aconitate; cis-(Homo)3-aconitate; gamma-Glutamyltyramine; (5-Formylfuran-3-yl)methyl phosphate; [5-(Aminomethyl)furan-3-yl]methyl phosphate; [5-(Aminomethyl)furan-3-yl]methyl diphosphate; (4-{4-[2-(gamma-L-Glutamylamino)ethyl]phenoxymethyl}furan-2-yl)methanamine; 5-Amino-5-(4-hydroxybenzyl)-6-(D-ribitylimino)-5,6-dihydrouracil; Dehydro coenzyme F420-0; Enolpyruvoyl-2-diphospho-5'-guanosine

Related pathways
  Glycolysis / Gluconeogenesis; Pentose phosphate pathway; Glycine, serine and threonine metabolism; Lysine biosynthesis; Glyoxylate and dicarboxylate metabolism; Other carbon fixation pathways; Riboflavin metabolism; Folate biosynthesis; Nitrogen metabolism; Sulfur metabolism
